Tetrahydrofolylpolyglutamate biosynthesis in Atractosteus spatula

Class: Cofactor biosynthesis. Proteins placed by automatic annotation (unreviewed entries).

Member: tetrahydrofolate synthase (EC 6.3.2.17). Genes: Fpgs (GTO95_0006897, A0A8J7NT44)
  (6S)-5,6,7,8-tetrahydrofolyl-(gamma-L-Glu)(n) + L-glutamate + ATP = (6S)-5,6,7,8-tetrahydrofolyl-(gamma-L-Glu)(n+1) + ADP + phosphate + H(+) [RHEA:10580]
